One subsystem of EMBL GEMs Pseudorhodobacter antarcticus KCTC 23700, a genome-scale metabolic model of Pseudorhodobacter antarcticus KCTC 23700: 3 reactions and 3 genes.
The model file names no subsystems; reactions are grouped by the subsystem or pathway that their identifiers have in BiGG, VMH, KEGG or MetaCyc, so a group may be only a fragment of its pathway.

reaction | equation | compartment | EC | gene rule | PMID
Dihydropyrimidinase (5,6-dihydrouracil) | 5,6-dihydrouracil + H2O -> H+ + N-Carbamoyl-beta-alanine | cytosol | 3.5.2.2 | WP_050519447.1 | -
B-ureidopropionase | 2 H+ + H2O + N-Carbamoyl-beta-alanine -> Beta-Alanine + CO2 + Ammonium | cytosol | 3.5.1.6 | WP_050518437.1 | -
Dihydrouracil dehydrogenase (NADP) | 5,6-dihydrouracil + NADP+ <-> H+ + NADPH + Uracil | cytosol | 1.3.1.2 | WP_050518442.1 | -

Genes: WP_050519447.1, WP_050518442.1, WP_050518437.1

Subsystem: Pyrimidine catabolism